One subsystem of Path2Models BMID000000142117, a genome-scale metabolic model of Plasmodium cynomolgi strain B: 14 reactions and 9 genes.
The model assigns no subsystems; reactions are grouped by the KEGG pathway of their KEGG reaction, so a group may be only a fragment of its pathway. Arrows are two-way because the pipeline did not curate directions.

- H(+) + L-glutamine zwitterion + ADP + phosphate <-> NH4(+) + ATP + L-glutamate in the intracellular. L-Glutamate:ammonia ligase (ADP-forming) (EC 6.3.1.2), encoded by PCYB_073020.
- H2O + NAD(+) + L-glutamate <-> H(+) + NADH(2-) + NH4(+) + 2-oxoglutarate in the intracellular. L-glutamate:NAD+ oxidoreductase (deaminating) (EC 1.4.1.2, 1.4.1.3, 1.4.1.4), encoded by PCYB_012500 or PCYB_132800 or PCYB_134020 or PCYB_132360.
- H2O + NADP(+) + L-glutamate <-> H(+) + NH4(+) + 2-oxoglutarate + NADPH in the intracellular. L-Glutamate:NADP+ oxidoreductase (deaminating) (EC 1.4.1.13, 1.4.1.2, 1.4.1.3, 1.4.1.4), encoded by PCYB_132800 or PCYB_134020 or PCYB_012500 or PCYB_132360.
- L-ornithinium(1+) + 2-oxoglutarate <-> L-glutamic 5-semialdehyde zwitterion + L-glutamate in the intracellular. L-Ornithine:2-oxo-acid aminotransferase (EC 2.6.1.13), encoded by PCYB_114770.
- H2O + L-glutamine zwitterion <-> NH4(+) + L-glutamate in the intracellular. L-Glutamine amidohydrolase (EC 1.4.1.13, 1.4.7.1, 3.5.1.2, 3.5.1.38, 4.3.3.6, 6.3.5.4, 6.3.5.5), encoded by PCYB_073020.
- H(+) + H(+) + NADH(2-) + (S)-1-pyrroline-5-carboxylate <-> L-proline + NAD(+) in the intracellular. L-Proline:NAD+ 5-oxidoreductase (EC 1.5.1.2, 1.5.99.8), encoded by PCYB_112270.
- H(+) + H(+) + NADH(2-) + 1-pyrroline-3-hydroxy-5-carboxylate <-> NAD(+) + trans-4-hydroxy-L-proline zwitterion in the intracellular. trans-4-Hydroxy-L-proline:NAD+ 5-oxidoreductase (EC 1.5.1.12, 1.5.1.2), encoded by PCYB_112270.
- H(+) + H(+) + NADPH + 1-pyrroline-3-hydroxy-5-carboxylate <-> NADP(+) + trans-4-hydroxy-L-proline zwitterion in the intracellular. trans-4-Hydroxy-L-proline:NADP+ 5-oxidoreductase (EC 1.5.1.12, 1.5.1.2), encoded by PCYB_112270.
- H(+) + FADH2 + 1-pyrroline-3-hydroxy-5-carboxylate <-> trans-4-hydroxy-L-proline zwitterion + FAD in the intracellular. trans-4-Hydroxy-L-proline:(acceptor) oxidoreductase (EC 1.5.-.-, 1.5.1.12, 1.5.99.8), encoded by PCYB_112270.
- 2 H(+) + (S)-1-pyrroline-5-carboxylate + NADPH <-> L-proline + NADP(+) in the intracellular. L-Proline:NADP+ 5-oxidoreductase (EC 1.5.1.2), encoded by PCYB_112270.
- H(+) + AH2 + (S)-1-pyrroline-5-carboxylate <-> L-proline + an oxidized electron acceptor in the intracellular. L-proline:(acceptor) oxidoreductase (EC 1.5.99.8), encoded by PCYB_112270.
- H2O + L-argininium(1+) <-> L-ornithinium(1+) + urea in the intracellular. L-Arginine amidinohydrolase (EC 3.5.3.1), encoded by PCYB_071440.
- H(+) + 5'-S-methyl-5'-thioadenosine + spermine(4+) <-> spermidine(3+) + S-adenosylmethioninaminium in the intracellular. S-adenosylmethioninamine:spermidine 3-aminopropyltransferase (EC 2.5.1.16, 2.5.1.22), encoded by PCYB_093520.
- H(+) + spermidine(3+) + 5'-S-methyl-5'-thioadenosine <-> putrescine + S-adenosylmethioninaminium in the intracellular. S-adenosylmethioninamine:putrescine 3-aminopropyltransferase (EC 2.5.1.16), encoded by PCYB_093520.

Genes: PCYB_012500, PCYB_132800, PCYB_134020, PCYB_132360, PCYB_073020, PCYB_093520, PCYB_071440, PCYB_114770, PCYB_112270

Subsystem: Arginine and proline metabolism